MapMan bin: Photosynthesis > photophosphorylation > chlororespiration > NADH dehydrogenase-like (NDH) complex > assembly and maintenance > assembly factor (CRR9)
Species: Lotus japonicus
Database: MapMan bin assignment (PLAZA 5.0)
Identifier: 1.1.8.1.6.10
Parent bin: Photosynthesis > photophosphorylation > chlororespiration > NADH dehydrogenase-like (NDH) complex > assembly and maintenance

Genes assigned to this bin (1):
- Lj6g0018389
